Dimethylallyl diphosphate biosynthesis in Mongoliibacter ruber

Class: Isoprenoid biosynthesis. Proteins placed by automatic annotation (unreviewed entries).

Sub-pathway: dimethylallyl diphosphate from (2E)-4-hydroxy-3-methylbutenyl diphosphate
Step 1 of 1: 4-hydroxy-3-methylbut-2-enyl diphosphate reductase (EC 1.17.7.4). Genes: ispH (CLW00_10852, A0A2T0WIS6)
  isopentenyl diphosphate + 2 oxidized [2Fe-2S]-[ferredoxin] + H2O = (2E)-4-hydroxy-3-methylbut-2-enyl diphosphate + 2 reduced [2Fe-2S]-[ferredoxin] + 2 H(+) [RHEA:24488]
  dimethylallyl diphosphate + 2 oxidized [2Fe-2S]-[ferredoxin] + H2O = (2E)-4-hydroxy-3-methylbut-2-enyl diphosphate + 2 reduced [2Fe-2S]-[ferredoxin] + 2 H(+) [RHEA:24825]
Step 1 of 1: 4-hydroxy-3-methylbut-2-enyl diphosphate reductase (EC 1.17.7.4). Genes: ispH (CLW00_102420, A0A2T0WTB7)
  dimethylallyl diphosphate + 2 oxidized [2Fe-2S]-[ferredoxin] + H2O = (2E)-4-hydroxy-3-methylbut-2-enyl diphosphate + 2 reduced [2Fe-2S]-[ferredoxin] + 2 H(+) [RHEA:24825]
  isopentenyl diphosphate + 2 oxidized [2Fe-2S]-[ferredoxin] + H2O = (2E)-4-hydroxy-3-methylbut-2-enyl diphosphate + 2 reduced [2Fe-2S]-[ferredoxin] + 2 H(+) [RHEA:24488]
